Organism: Leeuwenhoekiella aestuarii. Proteins placed by automatic annotation (unreviewed entries).

Sub-pathway: D-alanine from L-alanine
Step 1 of 1: alanine racemase (EC 5.1.1.1). Genes: DSM04_101192 (A0A4Q0P0B4)
  L-alanine = D-alanine [RHEA:20249]

Pathway: D-alanine biosynthesis (amino-acid biosynthesis) in Leeuwenhoekiella aestuarii.
